Carbohydrate metabolism > starch metabolism > biosynthesis > ISA1-ISA2 isoamylase-type starch debranching complex
Chenopodium quinoa, MapMan bin assignment (PLAZA 5.0)

Identifier: 3.2.2.6
Parent bin: Carbohydrate metabolism > starch metabolism > biosynthesis
Child terms with annotated genes: Carbohydrate metabolism > starch metabolism > biosynthesis > ISA1-ISA2 isoamylase-type starch debranching complex > component ISA1 (1); Carbohydrate metabolism > starch metabolism > biosynthesis > ISA1-ISA2 isoamylase-type starch debranching complex > component ISA2 (2)

Carbohydrate metabolism > starch metabolism > biosynthesis > ISA1-ISA2 isoamylase-type starch debranching complex > component ISA1 (1):
AUR62021335

Carbohydrate metabolism > starch metabolism > biosynthesis > ISA1-ISA2 isoamylase-type starch debranching complex > component ISA2 (2):
AUR62002608 AUR62030031
